One subsystem of KBase model GCF_001488575.1, a genome-scale metabolic model of Halobacterium hubeiense: 10 reactions and 6 genes.
The model file names no subsystems; reactions are grouped by the subsystem or pathway that their identifiers have in BiGG, VMH, KEGG or MetaCyc, so a group may be only a fragment of its pathway.

reaction | equation | compartment | EC | gene rule | PMID
(R)-Mevalonate:NADP+ oxidoreductase (CoA acylating) | 2 NADPH + 2 H+ + HMG-CoA -> 2 NADP + CoA + Mevalonic acid | cytosol | 1.1.1.34 | - | -
ATP:(R)-mevalonate 5-phosphotransferase | ATP + Mevalonic acid <-> ADP + H+ + 5-phosphomevalonate | cytosol | 2.7.1.36 | mvk [HHUB_RS08450] | -
ATP:(R)-5-phosphomevalonate phosphotransferase | ATP + H+ + 5-phosphomevalonate -> ADP + 5-diphosphomevalonate | cytosol | 2.7.4.2 | - | -
ATP:(R)-5-diphosphomevalonate carboxy-lyase (adding ATP; isopentenyl-diphosphate-forming) | ATP + 5-diphosphomevalonate -> ADP + Phosphate + CO2 + Isopentenyldiphosphate | cytosol | 4.1.1.33 | mvaD [HHUB_RS03495] | -
trans,trans-Farnesyl-diphosphate:isopentenyl-diphosphate farnesyltranstransferase | Isopentenyldiphosphate + Farnesyldiphosphate -> PPi + H+ + Geranylgeranyl diphosphate | cytosol | 2.5.1.29 | idsA3 [HHUB_RS08470] and HHUB_RS11610 | -
Isopentenyl-diphosphate delta3-delta2-isomerase | Isopentenyldiphosphate <-> DMAPP | cytosol | 5.3.3.2 | HHUB_RS09685 | -
Dimethylallyl-diphosphate:isopentenyl-diphosphate | Isopentenyldiphosphate + DMAPP -> PPi + H+ + Geranyldiphosphate | cytosol | 2.5.1.1 | idsA3 [HHUB_RS08470] and HHUB_RS11610 | -
Geranyl-diphosphate:isopentenyl-diphosphate geranyltrans-transferase | Isopentenyldiphosphate + Geranyldiphosphate -> PPi + H+ + Farnesyldiphosphate | cytosol | 2.5.1.10 | idsA3 [HHUB_RS08470] and HHUB_RS11610 | -
Undecaprenyl diphosphate synthase | 8 Isopentenyldiphosphate + Farnesyldiphosphate <-> 8 PPi + 8 H+ + Bactoprenyl diphosphate | cytosol | 2.5.1.31 | HHUB_RS09920 | -
(2E,6E)-farnesyl-diphosphate:isopentenyl-diphosphate farnesyltranstransferase (adding 3 isopentenyl units) | 3 Isopentenyldiphosphate + Farnesyldiphosphate -> 3 PPi + 3 H+ + all-trans-Hexaprenyl diphosphate | cytosol | 2.5.1.83 | - | -

Subsystem: Terpenoid backbone biosynthesis